Organism: Oropetium thomaeum
Source: MapMan bin assignment (PLAZA 5.0)

Genes assigned to this bin (1):
- Ot_Chr2_g23444

MapMan bin: RNA processing > mRNA silencing > miRNA pathway > DCL1-HYL1 miRNA biogenesis complex > component TOUGH
Identifier: 16.9.2.1.4
Parent bin: RNA processing > mRNA silencing > miRNA pathway > DCL1-HYL1 miRNA biogenesis complex
